Carbohydrate-active enzymes of one genome, by CAZy family (locus or protein name [GenBank protein]).
Glycoside Hydrolases (GH) in 4 proteins; GlycosylTransferases (GT) in 26 proteins; Carbohydrate Esterases (CE) in 1 proteins; Carbohydrate-Binding Modules (CBM) in 1 proteins

GH23 (1): CLC19157_00800 (SlT) [XMD65178.1]
GH23+CBM50 (1): CLC19157_00873 (MltD) [XMD65249.1]
GH73 (1): CLC19157_00052 [XMD64488.1]
GHnc (1): CLC19157_00011 [XMD64450.1]
GT2 (5): CLC19157_00296 [XMD64719.1]; CLC19157_01309 [XMD65671.1]; CLC19157_00297 [XMD64720.1]; CLC19157_01311 [XMD65673.1]; CLC19157_01300 (WaaV) [XMD65662.1]
GT2+GT2 (1): CLC19157_01312 [XMD65674.1]
GT4 (3): CLC19157_01321 (PglA) [XMD65683.1]; CLC19157_01318 (PglH) [XMD65680.1]; CLC19157_01319 (PglJ) [XMD65681.1]
GT9 (2): CLC19157_01299 (WaaF) [XMD65661.1]; CLC19157_01314 (WaaC) [XMD65676.1]
GT19 (1): CLC19157_01429 (LpxB) [XMD65788.1]
GT25 (1): CLC19157_01301 [XMD65663.1]
GT28 (1): CLC19157_00769 (MurG) [XMD65148.1]
GT30 (1): CLC19157_01066 (KdtA) [XMD65432.1]
GT51 (2): CLC19157_01547 (PbpB) [XMD65893.1]; CLC19157_01141 (PbpA) [XMD65507.1]
GT66 (1): CLC19157_01320 (PglB) [XMD65682.1]
GT107+GT107 (1): CLC19157_00312 (KpsC) [XMD64735.1]
GT111+GT8 (1): CLC19157_00302 [XMD64725.1]
GT119 (2): CLC19157_00586 (FtsW) [XMD64977.1]; CLC19157_00919 (RodA) [XMD65295.1]
GTnc (3): CLC19157_00295 [XMD64718.1]; CLC19157_01379 (PseG) [XMD65739.1]; CLC19157_00885 [XMD65261.1]
CE11 (1): CLC19157_00214 (LpxC) [XMD64639.1]

Together, these records describe Campylobacter lari subsp. concheus RM19157.